MapMan bin: TCA / org transformation > Various
Species: Eucalyptus grandis
Database: MapMan bin assignment (MapMan 3, Phytozome 201)
Identifier: 8.2.1001
Parent bin: TCA / org transformation > other organic acid transformations

Genes assigned to this bin (1):
- 2-methylcitrate
